(7Z,10Z,13Z)-hexadecatrienoate biosynthesis

Organism: Elaeis guineensis
Source: OilpalmCyc enzyme list, placed on PMN pathways by enzyme name (computationally predicted pathway/genome database)

Identifier: PWY-7590
Pathway class: Polyunsaturated Fatty Acid Biosynthesis
Evidence in the reference record: computational

Summary (from the reference record of this pathway):
Plants that accumulate (7Z,10Z,13Z)-hexadeca-7,10,13-trienoate are termed 16:3 plants and include Brassica napus (rape), Spinacia oleracea (spinach), and Arabidopsis thaliana. In these plants, (7Z,10Z,13Z)-hexadeca-7,10,13-trienoate is the second-most-abundant fatty acid after α-linolenate, and can comprise up to 30% of the total fatty acid [PMID 3741384]. This polyunsaturated fatty acid is confined to the sn-2 position of monogalactosyldiacylglycerol (MGDG) and is a functional component of thylakoid membranes. (7Z,10Z,13Z)-Hexadecatrienoate is produced from palmitate which is incorporated into the lipid in a three-step desaturation pathway. The three desaturation reactions are catalyzed sequentially by ADS3, FAD6 [PMID 15377388], and FAD7 [PMID 8226956] or FAD8 [PMID 12232435].

Reactions in order:
1. a [glycerolipid]-palmitate + dioxygen + 2 reduced ferredoxin [iron-sulfur] cluster + 2 H+ => a [glycerolipid]-(7Z)-hexadecenoate + 2 H2O + 2 oxidized ferredoxin [iron-sulfur] cluster (EC 1.14.19.42; RXN-16048)
   no enzyme is linked to this step in the database
2. a [glycerolipid]-(7Z)-hexadecenoate + 2 reduced ferredoxin [iron-sulfur] cluster + dioxygen + 2 H+ => a [glycerolipid]-(7Z,10Z)-hexadecadienoate + 2 oxidized ferredoxin [iron-sulfur] cluster + 2 H2O (EC 1.14.19.23; RXN-16047)
   no enzyme is linked to this step in the database
3. a [glycerolipid]-(7Z,10Z)-hexadecadienoate + dioxygen + 2 reduced ferredoxin [iron-sulfur] cluster + 2 H+ => a [glycerolipid]-(7Z,10Z,13Z)-hexadecatrienoate + 2 H2O + 2 oxidized ferredoxin [iron-sulfur] cluster (EC 1.14.19.35; RXN-16049)
   enzyme: (7Z,10Z)-hexadecadienoyl-lipid 13-desaturase, encoded by p5.00_sc00121_p0039, p5.00_sc00003_p0184, p5.00_sc00033_p0032

Genes (3): p5.00_sc00121_p0039, p5.00_sc00003_p0184, p5.00_sc00033_p0032
